MapMan bin: Cell cycle organisation > cell cycle control > cyclin-dependent regulation > cyclin activities > cyclin (CYCD)
Species: Physcomitrium patens
Database: MapMan bin assignment (PLAZA 5.0)
Identifier: 13.1.1.1.4
Parent bin: Cell cycle organisation > cell cycle control > cyclin-dependent regulation > cyclin activities

Genes assigned to this bin (2):
- LOC112286243 (cyclin-D4-2)
- LOC112291992 (cyclin-D4-1)
